Pathway: Ribosome - Actinoplanes sp. SE50
KEGG pathway acts03010
Organism: Actinoplanes sp. SE50 (Prokaryotes > Bacteria > Actinomycetota > Actinoplanes)
Genes are placed on KEGG's reference pathway by orthology. The organism may not use every step.
Class: Genetic Information Processing > Translation

## Genes
* ACWT_r01: 16S ribosomal RNA [K01977]
* ACWT_r04: 16S ribosomal RNA [K01977]
* ACWT_r07: 16S ribosomal RNA [K01977]
* ACWT_r10: 16S ribosomal RNA [K01977]
* ACWT_r15: 16S ribosomal RNA [K01977]
* ACWT_r18: 16S ribosomal RNA [K01977]
* ACWT_r02: 23S ribosomal RNA [K01980]
* ACWT_r05: 23S ribosomal RNA [K01980]
* ACWT_r08: 23S ribosomal RNA [K01980]
* ACWT_r11: 23S ribosomal RNA [K01980]
* ACWT_r14: 23S ribosomal RNA [K01980]
* ACWT_r17: 23S ribosomal RNA [K01980]
* ACWT_r03: 5S ribosomal RNA [K01985]
* ACWT_r06: 5S ribosomal RNA [K01985]
* ACWT_r09: 5S ribosomal RNA [K01985]
* ACWT_r12: 5S ribosomal RNA [K01985]
* ACWT_r13: 5S ribosomal RNA [K01985]
* ACWT_r16: 5S ribosomal RNA [K01985]
* ACWT_1710: 30S ribosomal protein S1 [K02945]
* ACWT_7131: 30S ribosomal protein S2 [K02967]
* ACWT_0671: 30S ribosomal protein S3 [K02982]
* ACWT_0693: 30S ribosomal protein S4 [K02986]
* ACWT_1677: 30S ribosomal protein S4 [K02986]
* ACWT_0682: 30S ribosomal protein S5 [K02988]
* ACWT_8212: 30S ribosomal protein S6 [K02990]
* ACWT_0661: 30S ribosomal protein S7 [K02992]
* ACWT_0679: 30S ribosomal protein S8 [K02994]
* ACWT_0717: 30S ribosomal protein S9 [K02996]
* ACWT_0664: 30S ribosomal protein S10 [K02946]
* ACWT_0692: 30S ribosomal protein S11 [K02948]
* ACWT_0660: 30S ribosomal protein S12 [K02950]
* ACWT_0691: 30S ribosomal protein S13 [K02952]
* ACWT_0678: 30S ribosomal protein S14 [K02954]
* ACWT_7074: 30S ribosomal protein S15 [K02956]
* ACWT_7151: 30S ribosomal protein S16 [K02959]
* ACWT_0674: 30S ribosomal protein S17 [K02961]
* ACWT_8210: 30S ribosomal protein S18 [K02963]
* ACWT_0669: 30S ribosomal protein S19 [K02965]
* ACWT_1273: 30S ribosomal protein S20 [K02968]
* ACWT_0651: 50S ribosomal protein L1 [K02863]
* ACWT_0668: 50S ribosomal protein L2 [K02886]
* ACWT_0665: 50S ribosomal protein L3 [K02906]
* ACWT_0666: 50S ribosomal protein L4 [K02926]
* ACWT_0677: 50S ribosomal protein L5 [K02931]
* ACWT_0680: 50S ribosomal protein L6 [K02933]
* ACWT_8209: 50S ribosomal protein L9 [K02939]
* ACWT_0654: 50S ribosomal protein L10 [K02864]
* ACWT_1718: 50S ribosomal protein L11 [K02867]
* ACWT_0655: 50S ribosomal protein L7/L12 [K02935]
* ACWT_0716: 50S ribosomal protein L13 [K02871]
* ACWT_0675: 50S ribosomal protein L14 [K02874]
* ACWT_0684: 50S ribosomal protein L15 [K02876]
* ACWT_0672: 50S ribosomal protein L16 [K02878]
* ACWT_0695: 50S ribosomal protein L17 [K02879]
* ACWT_0681: 50S ribosomal protein L18 [K02881]
* ACWT_7147: 50S ribosomal protein L19 [K02884]
* ACWT_6311: 50S ribosomal protein L20 [K02887]
* ACWT_1255: 50S ribosomal protein L21 [K02888]
* ACWT_0670: 50S ribosomal protein L22 [K02890]
* ACWT_0667: 50S ribosomal protein L23 [K02892]
* ACWT_0676: 50S ribosomal protein L24 [K02895]
* ACWT_7656: 50S ribosomal protein L25 [K02897]
* ACWT_1256: 50S ribosomal protein L27 [K02899]
* ACWT_7199: 50S ribosomal protein L28 [K02902]
* ACWT_0673: 50S ribosomal protein L29 [K02904]
* ACWT_0683: 50S ribosomal protein L30 [K02907]
* ACWT_7335: 50S ribosomal protein L31 [K02909]
* ACWT_7190: 50S ribosomal protein L32 [K02911]
* ACWT_0646: 50S ribosomal protein L33 [K02913]
* ACWT_8252: 50S ribosomal protein L34 [K02914]
* ACWT_6312: 50S ribosomal protein L35 [K02916]
* ACWT_0690: 50S ribosomal protein L36 [K02919]
